Protein homeostasis > ubiquitin-proteasome system > N-degron pathways > Pro/N-degron pathway > GID ubiquitination complex > N-recognin component GID4/GID10
Elaeis guineensis, MapMan bin assignment (PLAZA 5.0)

Identifier: 19.2.1.3.1.4
Parent bin: Protein homeostasis > ubiquitin-proteasome system > N-degron pathways > Pro/N-degron pathway > GID ubiquitination complex

Genes assigned to this bin (2):
- p5.00_sc00099_p0020
- p5.00_sc00069_p0025
